Selenocysteinyl-tRNA(Sec) biosynthesis in Aspergillus novoparasiticus

Class: Aminoacyl-tRNA biosynthesis. Proteins placed by automatic annotation (unreviewed entries).

Other members. Genes: BDV33DRAFT_182788 (A0A5N6EC58), BDV33DRAFT_176677 (A0A5N6EJL3)
